Organism: Frederiksenia canicola HPA 21, genome GCF_011455495.1 (Gammaproteobacteria); 6 of 7 orthologous groups of one pathway present.

- PncA, Ureidoacrylate amidohydrolase (COG1335; EC 3.5.1.110): A4G17_RS03555 (WP_123957577.1, 228 aa), A4G17_RS09465 (WP_123955833.1, 181 aa)
  (1) (Z)-3-ureidoacrylate + H2O + H(+) = (Z)-3-aminoacrylate + NH4(+) + CO2. (2) (Z)-2-methylureidoacrylate + H2O + H(+) = (Z)-2-methylaminoacrylate + NH4(+) + CO2
- RidA, Enamine deaminase RidA (COG0251; EC 3.5.99.10): A4G17_RS05605 (WP_123956607.1, 114 aa), A4G17_RS06465 (WP_123956385.1, 129 aa)
  (1) 2-iminobutanoate + H2O = 2-oxobutanoate + NH4(+). (2) 2-iminopropanoate + H2O = pyruvate + NH4(+)
- NfnB, Malonic semialdehyde reductase (COG0778; EC 1.1.1.298): A4G17_RS03320 (WP_123957534.1, 220 aa), A4G17_RS05415 (WP_123957094.1, 212 aa), A4G17_RS09610 (WP_207948550.1, 192 aa), A4G17_RS10035 (WP_123955727.1, 242 aa)
  3-hydroxypropanoate + NADP(+) = 3-oxopropanoate + NADPH + H(+)
- YdfG, 3-hydroxy acid dehydrogenase (COG4221; 1.1.1.298;EC 1.1.1.381): A4G17_RS06645 (WP_123956352.1, 249 aa)
  3-hydroxypropanoate + NADP(+) = 3-oxopropanoate + NADPH + H(+); L-allo-threonine + NADP(+) = aminoacetone + CO2 + NADPH
- RutF, NADH-flavin reductase (COG1853; EC 1.5.1.42): A4G17_RS04995 (WP_123957171.1, 161 aa)
  FMNH2 + NAD(+) = FMN + NADH + 2 H(+)
- UraA, Xanthine/uracil permease (COG2233): A4G17_RS00185 (WP_123955641.1, 414 aa), A4G17_RS00555 (WP_123955572.1, 435 aa)
Not found in this genome: SsuD (COG2141)

Pathway or system: Pyrimidine degradation.
